Organism: Sporolactobacillus laevolacticus DSM 442. Proteins placed by automatic annotation (unreviewed entries).

Sub-pathway: CTP from cytidine
Step 1 of 3: uridine/cytidine kinase (EC 2.7.1.48). Genes: udk (P343_01090, V6J0R7)
  cytidine + ATP = CMP + ADP + H(+) [RHEA:24674]
  uridine + ATP = UMP + ADP + H(+) [RHEA:16825]

Pathway: CTP biosynthesis via salvage pathway (pyrimidine metabolism) in Sporolactobacillus laevolacticus DSM 442.
